Lipoprotein biosynthesis (signal peptide cleavage) in Trinickia dabaoshanensis

Class: Protein modification. Proteins placed by automatic annotation (unreviewed entries).

Other members. Genes: lspA (C0Z18_28270, A0A2N7VDH8), lspA (C0Z18_26190, A0A2N7VF06)
